RPL27A: predicted functional interactions
Reactome functional interaction network. Organism: Homo sapiens.

RPL27A has a predicted functional interaction (classifier score) with ABCF1 (0.89), DRG1 (0.89), EBNA1BP2 (0.90), EEF1A2 (0.93), EIF3B (0.89), EIF3F (0.91), EIF5 (0.89), EIF5A (0.96), EIF5AL1 (0.88), EIF6 (0.93), MARS1 (0.93), MRPL11 (0.92), MRPL13 (0.93), MRPL16 (0.90), MRPL2 (0.92), MRPL22 (0.88), MRPL4 (0.92), MRPL49 (0.89), RACK1 (0.99), RPL10L (0.99), RPL26L1 (1.00), RPL36AL (1.00), RPL39L (0.96), RPL3L (0.98), RPLP0P6 (0.95), RPS26P11 (0.93), RPS27L (0.97), RPS4Y2 (0.96), RSL24D1 (0.88), SERBP1 (0.91).